MapMan bin: RNA biosynthesis > transcriptional regulation > transcription factor (bHLH)
Species: Pisum sativum
Database: MapMan bin assignment (PLAZA 5.0)
Identifier: 15.5.30
Parent bin: RNA biosynthesis > transcriptional regulation

Genes assigned to this bin (183):
Psat4g124280, Psat1g041960, Psat0s469g0080, Psat7g258240, Psat1g212320, Psat7g126040, Psat5g272560, Psat7g073040, Psat5g207200, Psat4g079640, Psat0s1479g0200, Psat5g249760, Psat0s2054g0040, Psat3g053840, Psat3g080040, Psat7g191640, Psat2g167640, Psat5g003720, Psat4g162880, Psat5g288240, Psat7g104240, Psat4g133520, Psat6g215400, Psat6g149360, Psat7g213560,
Psat4g051040, Psat7g119040, Psat2g066040, Psat5g050120, Psat6g202400, Psat2g123120, Psat7g090720, Psat0s9061g0040, Psat5g272400, Psat5g079800, Psat0s672g0040, Psat4g227800, Psat5g275240, Psat4g117960, Psat7g014920, Psat4g227760, Psat6g137520, Psat2g086920, Psat0s843g0080, Psat6g146080, Psat7g167280, Psat1g140200, Psat0s469g0040, Psat4g195680, Psat7g032960,
Psat5g272640, Psat4g054600, Psat4g194760, Psat3g156680, Psat0s2264g0040, Psat6g180960, Psat1g180920, Psat5g189240, Psat5g297400, Psat2g172960, Psat1g210600, Psat3g017360, Psat5g266480, Psat0s354g0200, Psat3g196840, Psat5g248600, Psat6g060800, Psat7g122200, Psat4g226320, Psat7g258120, Psat5g280160, Psat0s1742g0040, Psat5g016000, Psat4g121480, Psat1g037200,
Psat0s1066g0040, Psat6g155920, Psat3g104640, Psat3g070320, Psat7g178360, Psat2g065880, Psat7g107600, Psat1g215520, Psat5g253480, Psat6g102240, Psat2g134920, Psat4g044840, Psat7g120280, Psat2g081440, Psat3g059400, Psat2g095560, Psat2g166760, Psat7g126080, Psat4g079680, Psat7g107440, Psat2g042200, Psat7g038600, Psat5g183080, Psat5g129480, Psat1g107040,
Psat7g073080, Psat0s1094g0040, Psat7g046520, Psat6g232480, Psat6g038600, Psat0s4073g0040, Psat4g079760, Psat6g072520, Psat0s4250g0040, Psat0s1067g0120, Psat4g086640, Psat4g161720, Psat6g060480, Psat4g221920, Psat4g222040, Psat1g001360, Psat3g125640, Psat3g076480, Psat4g193000, Psat6g064800, Psat7g087680, Psat6g215040, Psat0s843g0040, Psat2g069320, Psat6g153000,
Psat5g042880, Psat0s5079g0040, Psat5g018480, Psat6g179320, Psat0s3505g0040, Psat3g192120, Psat3g076680, Psat5g272800, Psat1g067640, Psat7g090880, Psat0ss6646g0040, Psat5g097560, Psat6g016800, Psat5g294600, Psat4g138160, Psat1g143680, Psat4g079520, Psat1g144360, Psat4g134880, Psat1g074120, Psat3g093840, Psat6g049440, Psat0s3329g0040, Psat6g215080, Psat3g070440,
Psat7g225560, Psat5g054400, Psat6g016320, Psat6g202840, Psat5g037280, Psat0s1067g0080, Psat6g217320, Psat7g166360, Psat3g060720, Psat3g203920, Psat4g205040, Psat5g054640, Psat1g013800, Psat6g228320, Psat0s1875g0160, Psat3g150400, Psat1g161120, Psat7g258400, Psat3g076560, Psat3g150440, Psat0s2139g0120, Psat7g258200, Psat7g178280, Psat3g143280, Psat0s354g0040,
Psat2g136720, Psat2g115240, Psat4g079600, Psat6g101360, Psat1g198840, Psat2g173000, Psat4g123480, Psat7g184240
